A KEGG organism pathway
Organism: Trueperella bernardiae (Prokaryotes > Bacteria > Actinomycetota > Trueperella)
Genes are placed on KEGG's reference pathway by orthology. The organism may not use every step.

## Reactions
Phosphatidate => CDP-diacylglycerol. CTP + Phosphatidate <=> Diphosphate + CDP-diacylglycerol (R01799, EC 2.7.7.41). Catalysed by phosphatidate cytidylyltransferase: QPC17_03055.
1,2-Diacyl-sn-glycerol => Phosphatidate. ATP + 1,2-Diacyl-sn-glycerol <=> ADP + Phosphatidate (R02240, EC 2.7.1.107). Catalysed by diacylglycerol kinase (ATP): QPC17_04325.
sn-Glycero-3-phosphocholine => sn-Glycerol 3-phosphate + Choline. sn-Glycero-3-phosphocholine + H2O <=> Choline + sn-Glycerol 3-phosphate (R01030, EC 3.1.4.46). Catalysed by glycerophosphoryl diester phosphodiesterase: QPC17_06850, QPC17_07905.
sn-Glycerol 3-phosphate <=> Glycerone phosphate. sn-Glycerol 3-phosphate + NAD+ <=> Glycerone phosphate + NADH + H+ (R00842, EC 1.1.1.94). Catalysed by glycerol-3-phosphate dehydrogenase (NAD(P)+): QPC17_05000, QPC17_05700.
1-Acyl-sn-glycerol 3-phosphate => Phosphatidate. Phosphatidate + CoA <=> 1-Acyl-sn-glycerol 3-phosphate + Acyl-CoA (R02241, EC 2.3.1.51). Catalysed by 1-acyl-sn-glycerol-3-phosphate acyltransferase: QPC17_00340.
Glycerone phosphate => sn-Glycerol 1-phosphate. sn-Glycerol 1-phosphate + NAD+ <=> Glycerone phosphate + NADH + H+ (R05679, EC 1.1.1.261). Catalysed by glycerol-1-phosphate dehydrogenase [NAD(P)+]: QPC17_07540.
Glycerone phosphate => sn-Glycerol 1-phosphate. sn-Glycerol 1-phosphate + NADP+ <=> Glycerone phosphate + NADPH + H+ (R05680, EC 1.1.1.261). Catalysed by glycerol-1-phosphate dehydrogenase [NAD(P)+]: QPC17_07540.
sn-Glycerol 3-phosphate <=> Glycerone phosphate. sn-Glycerol 3-phosphate + NADP+ <=> Glycerone phosphate + NADPH + H+ (R00844, EC 1.1.1.94). Catalysed by glycerol-3-phosphate dehydrogenase (NAD(P)+): QPC17_05000, QPC17_05700.
sn-Glycerol 3-phosphate <=> Glycerone phosphate. sn-Glycerol 3-phosphate + FAD <=> Glycerone phosphate + FADH2 (R00848, EC 1.1.5.3). Catalysed by glycerol-3-phosphate dehydrogenase: glpA (QPC17_07225); glycerol-3-phosphate dehydrogenase subunit B: glpB (QPC17_07230); glycerol-3-phosphate dehydrogenase subunit C: QPC17_07235.
sn-Glycero-3-phosphoethanolamine => Ethanolamine + sn-Glycerol 3-phosphate. sn-Glycero-3-phosphoethanolamine + H2O <=> Ethanolamine + sn-Glycerol 3-phosphate (R01470, EC 3.1.4.46). Catalysed by glycerophosphoryl diester phosphodiesterase: QPC17_06850, QPC17_07905.
CDP-diacylglycerol => Phosphatidylglycerophosphate. CDP-diacylglycerol + sn-Glycerol 3-phosphate <=> CMP + Phosphatidylglycerophosphate (R01801, EC 2.7.8.5). Catalysed by CDP-diacylglycerol---glycerol-3-phosphate 3-phosphatidyltransferase: pgsA (QPC17_03230).
Phosphatidylglycerol => Cardiolipin. 2 Phosphatidylglycerol <=> Cardiolipin + Glycerol (R07390, EC 2.7.8.-). Catalysed by cardiolipin synthase A/B: QPC17_06430.
CDP-diacylglycerol => Phosphatidylcholine. CDP-diacylglycerol + Choline <=> CMP + Phosphatidylcholine (R05794, EC 2.7.8.24). Catalysed by phosphatidylcholine synthase: QPC17_09530.

## Compounds on the reference map, across all species
Acyl-CoA; L-Serine; Acetaldehyde; sn-Glycerol 3-phosphate; Glycerone phosphate; Choline; Phosphatidylcholine; Ethanolamine; CDP-diacylglycerol; CDP-choline; Phosphatidylglycerol; Ethanolamine phosphate; Phosphatidylethanolamine; Phosphatidate; CDP-glycerol; CDP-ethanolamine; Choline phosphate; sn-Glycerol 1-phosphate; 1,2-Diacyl-sn-glycerol; sn-Glycero-3-phosphocholine; 1-Acyl-sn-glycerol 3-phosphate; 1-Phosphatidyl-D-myo-inositol; N-Methylethanolamine phosphate; sn-Glycero-3-phosphoethanolamine; Phosphatidyl-N-methylethanolamine; Acetylcholine; Phosphatidylserine; Acylglycerone phosphate; 1-Acylglycerophosphoinositol; L-Serine-phosphoethanolamine; Phosphatidylglycerophosphate; 2-Acyl-sn-glycerol 3-phosphate; 1-Acyl-sn-glycero-3-phosphocholine; 2-Acyl-sn-glycero-3-phosphocholine; Phosphatidyl-N-dimethylethanolamine; 1-Acyl-sn-glycero-3-phosphoethanolamine; 3-(O-Geranylgeranyl)-sn-glycerol 1-phosphate; 2,3-Bis-(O-geranylgeranyl)-sn-glycerol 1-phosphate; 2-Acyl-sn-glycero-3-phosphoethanolamine; 2-Acyl-sn-glycero-3-phosphoserine; Aminoacyl-phosphatidylglycerol; Cardiolipin; Triethanolamine; Diethanolamine; Phosphodimethylethanolamine; CDP-2,3-bis-(O-geranylgeranyl)-sn-glycerol; 1-Acyl-sn-glycero-3-phosphoserine; 1-Acyl-sn-glycero-3-phosphoglycerol; Monolysocardiolipin; Diacylglycerylhomoserine; Diacylglyceryl-N,N,N-trimethylhomoserine; 2,3-Bis-(O-geranylgeranyl)-sn-glycero-1-phospho-L-serine; 2,3-Bis-(O-phytanyl)-sn-glycerol 1-phosphate; Heptaprenylglyceryl phosphate; Heptaprenylglycerol; Diacetylheptaprenylglycerol

Name of this pathway: Glycerophospholipid metabolism - Trueperella bernardiae
KEGG pathway tber00564
Class: Metabolism > Lipid metabolism

## Related pathways
Glycolysis / Gluconeogenesis; Glycine, serine and threonine metabolism; Glycerolipid metabolism; Inositol phosphate metabolism; Pyruvate metabolism
